Organism: Chondrus crispus
Source: MapMan bin assignment (Mercator4 X4, Ensembl Plants 39)

Genes assigned to this bin (1):
- CHC_T00000009001 (hypothetical protein)

MapMan bin: RNA biosynthesis > transcriptional activation > NIN-like superfamily > RKD transcription factor
Identifier: 15.7.6.1
Parent bin: RNA biosynthesis > transcriptional activation > NIN-like superfamily
